EMBL GEMs Alicyclobacillus ferrooxydans TC 34: Transport, Outer Membrane
Organism: Alicyclobacillus ferrooxydans TC 34
12 reactions and 2 genes.
The model file names no subsystems; reactions are grouped by the subsystem or pathway that their identifiers have in BiGG, VMH, KEGG or MetaCyc, so a group may be only a fragment of its pathway.

1. Ketogluconate transport via diffusion  extracellular to periplasm (2DHGLCNtex)
   2-Dehydro-D-gluconate [extracellular space] ⇌ 2-Dehydro-D-gluconate [periplasm]

2. 3,4DHBZt2 (3_4DHBZt2)
   3,4-Dihydroxybenzoate [extracellular space] ⇌ 3,4-Dihydroxybenzoate [periplasm]

3. 3-methylbutanoic acid transport via diffusion (extracellular to periplasm) (3MBtex)
   3-Methylbutanoic acid [extracellular space] ⇌ 3-Methylbutanoic acid [periplasm]
   Genes: WP_054968488.1

4. 4-Hydroxybenzoate transport (extracellular) (4HBZtex)
   4-Hydroxybenzoate [extracellular space] ⇌ 4-Hydroxybenzoate [periplasm]
   Genes: WP_054968488.1

5. Butanol transport via diffusion (extracellular to periplasm) (BTOHtex)
   Butanol [extracellular space] ⇌ Butanol [periplasm]
   Genes: WP_054968488.1

6. Catechol transport via diffusion  extracellular to periplasm (CATECHOLtex)
   Catechol [extracellular space] ⇌ Catechol [periplasm]

7. Fatty acid (dodecanoate) transport via facilitated irreversible diffusion (extracellular to periplasm) (DDCAtexi)
   Dodecanoate (n-C12:0) [extracellular space] → Dodecanoate (n-C12:0) [periplasm]

8. Guanine transport via diffusion (extracellular to periplasm) (GUAtex)
   Guanine [extracellular space] ⇌ Guanine [periplasm]
   Genes: WP_054968488.1

9. 4-hydroxyphenylacetate transport via diffusion (extracellular to periplasm) (HPAtex)
   4-Hydroxyphenylacetate [extracellular space] ⇌ 4-Hydroxyphenylacetate [periplasm]
   Genes: WP_054968067.1

10. Oxalate:Formate antiporter (extracellular to periplasm) (OXFOtex)
   Oxalate [extracellular space] ⇌ Oxalate [periplasm]
   Genes: WP_054968488.1

11. Salmochelin S4 Fe III transport via ton system extracellular (SALCHS4FEtonex)
   H+ [periplasm] + Salmochelin-S4-Fe-III [extracellular space] → H+ [cytosol] + Salmochelin-S4-Fe-III [periplasm]

12. Toluene  outer membrane porin transport (TOLtex)
   Toluene [extracellular space] ⇌ Toluene [periplasm]
   Genes: WP_054968488.1

Genes: WP_054968488.1, WP_054968067.1